Peptidoglycan degradation in Yersinia ruckeri

Class: Cell wall degradation. Proteins placed by automatic annotation (unreviewed entries).

Member. Genes: mpaA (NCTC10476_00292, A0A085U7Q9)
  L-alanyl-gamma-D-glutamyl-meso-2,6-diaminopimelate + H2O = L-alanyl-D-glutamate + meso-2,6-diaminopimelate [RHEA:28398]
